# Chloroalkane and chloroalkene degradation - Lacipirellula parvula
KEGG pathway lpav00625
Organism: Lacipirellula parvula (Prokaryotes > Bacteria > Planctomycetota > Lacipirellula)
Projected from a reference pathway through KEGG orthologs, so not all of it need apply to this organism.
Class: Metabolism > Xenobiotics biodegradation and metabolism

## Reactions
Chloroacetaldehyde => Chloroacetic acid. Chloroacetaldehyde + NAD+ + H2O <=> Chloroacetic acid + NADH + H+ (R05286, EC 1.2.1.3). Catalysed by aldehyde dehydrogenase (NAD+): PLANPX_1962.
trans-3-Chloro-2-propene-1-ol => trans-3-Chloroallyl aldehyde. trans-3-Chloro-2-propene-1-ol + NAD+ <=> trans-3-Chloroallyl aldehyde + NADH + H+ (R05233, EC 1.1.1.1). Catalysed by alcohol dehydrogenase, propanol-preferring: PLANPX_1627, PLANPX_2762.
trans-3-Chloroallyl aldehyde => trans-3-Chloroacrylic acid. trans-3-Chloroallyl aldehyde + H2O <=> trans-3-Chloroacrylic acid + 2 H+ (R05237, EC 1.2.1.3). Catalysed by aldehyde dehydrogenase (NAD+): PLANPX_1962.
cis-3-Chloro-2-propene-1-ol => cis-3-Chloroallyl aldehyde. cis-3-Chloro-2-propene-1-ol + NAD+ <=> cis-3-Chloroallyl aldehyde + NADH + H+ (R05234, EC 1.1.1.1). Catalysed by alcohol dehydrogenase, propanol-preferring: PLANPX_1627, PLANPX_2762.
cis-3-Chloroallyl aldehyde => cis-3-Chloroacrylic acid. cis-3-Chloroallyl aldehyde + H2O <=> cis-3-Chloroacrylic acid + 2 H+ (R05238, EC 1.2.1.3). Catalysed by aldehyde dehydrogenase (NAD+): PLANPX_1962.
